Organism: Streptomyces abyssalis. Proteins placed by automatic annotation (unreviewed entries).

Sub-pathway: L-seryl-tRNA(Sec) from L-serine and tRNA(Sec)
Step 1 of 1: serine--tRNA ligase (EC 6.1.1.11). Genes: serS (AN215_12515, A0A1E7JPW5)
  tRNA(Ser) + L-serine + ATP = L-seryl-tRNA(Ser) + AMP + diphosphate + H(+) [RHEA:12292]
  tRNA(Sec) + L-serine + ATP = L-seryl-tRNA(Sec) + AMP + diphosphate + H(+) [RHEA:42580]

Pathway: selenocysteinyl-tRNA(Sec) biosynthesis (aminoacyl-trna biosynthesis) in Streptomyces abyssalis.
